EMBL GEMs Desulfotomaculum alkaliphilum DSM 12257: Reactions with no subsystem
Organism: Desulfotomaculum alkaliphilum DSM 12257
15 reactions and 12 genes.

1. Alcohol dehydrogenase (ethanol, NADP) (ALCD2yi), EC 1.1.1.71
   Acetaldehyde + H+ + NADPH => Ethanol + NADP+  (cytosol)
   Genes: WP_031514723.1

2. Alcohol dehydrogenase (propanol) (ALCD3), EC 1.1.1.202
   NAD+ + 1-Propanol <=> H+ + NADH + Propanal  (cytosol)
   Genes: WP_031513575.1 or WP_031513577.1

3. Arsenate reductase (thioredoxin) (ASR2), EC 1.20.4.4
   Arsenate + Reduced thioredoxin => Arsenite + H2O + Oxidized thioredoxin  (cytosol)
   Genes: WP_014097261.1

4. Cysteine transaminase irreversible (CYSTAi), EC 2.6.1.3
   L-Glutamate + Mercaptopyruvate => 2-Oxoglutarate + L-Cysteine  (cytosol)

5. SCYSSL (SCYSSL_1)
   2 Reduced glutathione + S-Sulfo-L-cysteine <=> L-Cysteine + Oxidized glutathione + H+ + Sulfite  (cytosol)

6. Biomass reaction (Growth)
   0.000215957 10-Formyltetrahydrofolate + 0.497466 L-Alanine + 0.000215957 S-Adenosyl-L-methionine + 0.286451 L-Arginine + 0.233442 L-Asparagine + 0.233442 L-Aspartate + 52.4155 ATP + 0.00504062 Calcium + 0.00504062 Chloride + 0.000557809 CoA + 9.68419e-05 Co2+ + 0.129292 CTP + 0.000686609 Cu2+ + 0.0886878 L-Cysteine + 0.0253397 DATP + 0.0261638 DCTP + 0.0261638 DGTP + 0.0253397 DTTP + 0.000215957 FAD + 0.00650293 Fe2+ + 0.00756142 Fe3+ + 0.254849 L-Glutamine + 0.254849 L-Glutamate + 0.59329 Glycine + 0.208303 GTP + 47.0666 H2O + 0.0917461 L-Histidine + 0.281354 L-Isoleucine + 0.189029 Potassium + 0.436303 L-Leucine + 0.332324 L-Lysine + 0.148832 L-Methionine + 0.00840103 Magnesium + 0.000215957 5,10-Methylenetetrahydrofolate + 0.000669178 Mn2+ + 9.68419e-05 Menaquinol 8 + 0.00177318 NAD+ + 0.000432883 NADP+ + 0.179414 L-Phenylalanine + 0.214074 L-Proline + 0.000215957 Pyridoxal 5'-phosphate + 0.000215957 Riboflavin + 0.208977 L-Serine + 0.004201 Sulfate + 0.000215957 5,6,7,8-Tetrahydrofolate + 0.000215957 Thiamine diphosphate + 0.245675 L-Threonine + 0.0550478 L-Tryptophan + 0.133541 L-Tyrosine + 0.0968419 Undecaprenyl-diphospho-N-acetylmuramoyl-(N-acetylglucosamine)-L-ala-D-glu-meso-2,6-diaminopimeloyl-D-ala-D-ala + 0.139553 UTP + 0.409798 L-Valine + 0.000330231 Zinc => 52.2462 ADP + 52.2462 H+ + 52.242 Phosphate + 0.749462 Diphosphate  (cytosol)

7. NAD(P)H-flavin oxidoreductase (FLDO), EC 1.5.1.39
   Reduced FMN + NADP+ => FMN + H+ + NADPH  (cytosol)

8. IMP cyclohydrolase (ICH), EC 3.5.4.10
   5-Formamido-1-(5-phospho-D-ribosyl)imidazole-4-carboxamide => H2O + IMP  (cytosol)
   Genes: WP_031515483.1

9. Acetohydroxy acid isomeroreductase (KARA1i), EC 1.1.1.86
   (S)-2-Acetolactate + H+ + NADPH => (R)-2,3-Dihydroxy-3-methylbutanoate + NADP+  (cytosol)
   Genes: WP_031516767.1

10. Nicotinate phosphoribosyltransferase (NCTPPRT)
   Nicotinate D-ribonucleotide + Diphosphate <=> H+ + Nicotinate + 5-Phospho-alpha-D-ribose 1-diphosphate  (cytosol)
   Genes: WP_031515270.1

11. Phosphoglycerate kinase (PGK_1)
   3-Phospho-D-glyceroyl phosphate + ADP <=> 3-Phospho-D-glycerate + ATP  (cytosol)
   Genes: WP_031516674.1

12. Phosphoglycerate mutase (PGM_1), EC 5.4.2.12
   3-Phospho-D-glycerate <=> D-Glycerate 2-phosphate  (cytosol)
   Genes: WP_031516670.1

13. Acetaldehyde:ferredoxin oxidoreductase (AOR_CL)
   Acetaldehyde + H2O + Ferredoxin (oxidized form 4:2) => Acetate + 3 H+ + Ferredoxin (reduced form 4:2)  (cytosol)
   Genes: WP_031515432.1

14. Ferredoxin : nadp reductase (FRNDPR2r_1)
   H+ + NADH + 2 NADP+ + Ferredoxin (reduced form 4:2) => NAD+ + 2 NADPH + Ferredoxin (oxidized form 4:2)  (cytosol)
   Genes: WP_031513843.1

15. Oxygen Independent coproporphyrinogen-III oxidase (CPPPGOAN2_1)
   2 S-Adenosyl-L-methionine + Coproporphyrinogen III + 2 NADPH + 2 Ferredoxin (oxidized form 4:2) => 2 CO2 + 2 5'-Deoxyadenosine + 2 H+ + 2 L-Methionine + 2 NADP+ + Protoporphyrinogen IX + 2 Ferredoxin (reduced form 4:2)  (cytosol)
   Genes: WP_031513238.1

Genes: WP_031514723.1, WP_031513575.1, WP_031513577.1, WP_031515432.1, WP_014097261.1, WP_031513238.1, WP_031513843.1, WP_031515483.1, WP_031516767.1, WP_031515270.1, WP_031516674.1, WP_031516670.1